# ABC transporters - Streptomyces roseicoloratus
KEGG pathway sroc02010
Organism: Streptomyces roseicoloratus (Prokaryotes > Bacteria > Actinomycetota > Streptomyces)
Genes are placed on KEGG's reference pathway by orthology. The organism may not use every step.
Class: Environmental Information Processing > Membrane transport

Interactions and regulation (reference wiring, genes placed by orthology):
Key: -> activation, -| inhibition, => induced expression, =| repressed expression, --- binding, -+- dissociation, ..> indirect effect, -/- lost interaction, ... state change.
Orthophosphate is linked to the complex of pstB/RGF97_22235 [pstB] + pstA + pstC/RGF97_22245 [pstC] + pstS/RGF97_22250 [pstS] (relation type not given)
Teichoic acid is linked to the complex of RGF97_03605 [tagH] + RGF97_03610 [tagG] (relation type not given)
Alkanesulfonate is linked to the complex of RGF97_05450 [ssuB]/RGF97_06650 [ssuB] + RGF97_05455 [ssuC] + RGF97_05445 [ssuA] (relation type not given)
Hemine is linked to the complex of RGF97_04720 [hrtA]/RGF97_17085 [hrtA] + RGF97_17090 [hrtB] (relation type not given)
Oleandomycin is linked to the complex of RGF97_24730 [oleC4] + RGF97_24725 [oleC5] (relation type not given)
Spermidine/Putrescine is linked to the complex of RGF97_08000 [potA] + RGF97_07995 [potB] + RGF97_07990 [potC] + RGF97_08005 [potD]/RGF97_08045 [potD] (relation type not given)
Thiamine is linked to the complex of RGF97_08090 [thiQ] + RGF97_08095 [thiP] + RGF97_08100 [thiB] (relation type not given)
Molybdate is linked to modA (relation type not given)
L-Glutamate is linked to the complex of RGF97_01850 [gluA]/RGF97_07410 [gluA] + RGF97_01835 [gluD]/RGF97_07425 [gluD] + RGF97_01840 [gluC]/RGF97_07420 [gluC] + RGF97_01845 [gluB]/RGF97_07415 [gluB] (relation type not given)
Maltose/Maltodextrin is linked to ugpC (relation type not given)
Betaine/Choline/L-Proline is linked to the complex of RGF97_01510 [proV]/RGF97_27945 [proV] + RGF97_27950 [proW] + RGF97_01500 [proX] (relation type not given)
Betaine/Choline/L-Proline is linked to the complex of RGF97_18440 [opuBD] + RGF97_18445 [opuC] (relation type not given)
Galactose oligosaccharide/Cyclomaltodextrin/Maltodextrin is linked to the complex of ugpC + RGF97_24845 [ganQ] + RGF97_24835 [ganP] + RGF97_24830 [cycB] (relation type not given)
L-Valine/L-Leucine/L-Isoleucine is linked to the complex of RGF97_27285 [livF] + RGF97_26110 [livG] + RGF97_26115 [livM] + RGF97_13495 [livK]/RGF97_26125 [livK] (relation type not given)
Melibiose/Raffinose/Isomaltotriose is linked to ugpC (relation type not given)
Mannitol/D-Sorbitol is linked to ugpC (relation type not given)
D-Methionine is linked to the complex of RGF97_28245 [metN] + RGF97_28250 [metI] + RGF97_28255 [metQ] (relation type not given)
Sucrose/Maltose/alpha,alpha-Trehalose is linked to the complex of RGF97_20640 [aglE] + ugpC + RGF97_20630 [aglG] + RGF97_20635 [aglF] (relation type not given)
Oligopeptide is linked to the complex of RGF97_10670 [oppF] + RGF97_10650 [oppD]/RGF97_10675 [oppD] + RGF97_10655 [oppC]/RGF97_10680 [oppC] + RGF97_10660 [oppB]/RGF97_10685 [oppB] + RGF97_10665 [oppA]/RGF97_10690 [oppA] (relation type not given)
N-Acetyl-D-glucosamine is linked to the complex of RGF97_05870 [ngcG] + RGF97_05875 [ngcF] (relation type not given)
Cellobiose is linked to the complex of ugpC + RGF97_21490 [cebG]/RGF97_32210 [cebG]/RGF97_32930 [cebG] + RGF97_21495 [cebF]/RGF97_32935 [cebF] + RGF97_21500 [cebE]/RGF97_32220 [cebE]/RGF97_32940 [cebE] (relation type not given)
Chitobiose is linked to the complex of RGF97_02600 [chiG] + RGF97_02605 [chiF] + RGF97_02610 [chiE] (relation type not given)
alpha-1,5-L-Arabinobiose/alpha-1,5-L-Arabinotriose/alpha-1,5-L-Arabinotetraose is linked to ugpC (relation type not given)
Chitobiose is linked to the complex of RGF97_10075 [dasC]/RGF97_20805 [dasC] + RGF97_10080 [dasB] + RGF97_02175 [dasA]/RGF97_20795 [dasA] + ugpC (relation type not given)
Coelichelin/Fe-enterobactin is linked to the complex of RGF97_18995 [desE]/RGF97_21620 [desE] + RGF97_27105 [fepD] + RGF97_27115 [fepC] + RGF97_27110 [fepG] (relation type not given)
Fe(III)hydroxamate is linked to the complex of RGF97_30980 [fhuD] + RGF97_30975 [fhuC] (relation type not given)
D-Glucose/D-Mannose is linked to ugpC (relation type not given)
Adenosine/Inosine/Uridine is linked to the complex of RGF97_11805 [bmpA] + RGF97_11800 [nupA] + RGF97_11795 [nupB] (relation type not given)
Zinc cation is linked to the complex of RGF97_23425 [znuB] + RGF97_23435 [znuA] (relation type not given)
D-Xylose is linked to the complex of RGF97_01310 [xylG]/RGF97_05855 [xylG] + RGF97_01305 [xylH]/RGF97_05850 [xylH] + RGF97_01315 [xylF]/RGF97_05860 [xylF] (relation type not given)
Cobalt ion is linked to the complex of cbiQ + RGF97_19730 [cbiM] + RGF97_19740 [cbiO] (relation type not given)
Nickel is linked to the complex of cbiQ + RGF97_19730 [cbiM] + RGF97_19740 [cbiO] (relation type not given)
Biotin is linked to RGF97_22775 [bioY] (relation type not given)
Biotin is linked to the complex of RGF97_24105 [ecfT] + RGF97_22775 [bioY] (relation type not given)

Genes:
RGF97_05445: aliphatic sulfonate ABC transporter substrate-binding protein [K15553]
RGF97_05455: ABC transporter permease subunit [K15554]
RGF97_05450: ABC transporter ATP-binding protein [K15555; EC 7.6.2.14]
RGF97_06650: ABC transporter ATP-binding protein [K15555; EC 7.6.2.14]
modA (RGF97_06665): molybdate ABC transporter substrate-binding protein [K02020]
RGF97_08100: thiamine ABC transporter substrate-binding protein [K02064]
RGF97_08095: iron ABC transporter permease [K02063]
RGF97_08090: ABC transporter ATP-binding protein [K02062; EC 7.6.2.15]
RGF97_08005: spermidine/putrescine ABC transporter substrate-binding protein [K11069]
RGF97_08045: extracellular solute-binding protein [K11069]
RGF97_07990: ABC transporter permease [K11070]
RGF97_07995: ABC transporter permease [K11071]
RGF97_08000: ABC transporter ATP-binding protein [K11072; EC 7.6.2.11]
RGF97_01500: ABC transporter substrate-binding protein [K02002]
RGF97_27950: ABC transporter permease/substrate binding protein [K02001]
RGF97_01510: betaine/proline/choline family ABC transporter ATP-binding protein [K02000; EC 7.6.2.9]
RGF97_27945: glycine betaine/L-proline ABC transporter ATP-binding protein [K02000; EC 7.6.2.9]
RGF97_18445: ABC transporter substrate-binding protein [K05845]
RGF97_18440: ABC transporter permease [K05846]
ugpC (RGF97_14615): sn-glycerol-3-phosphate ABC transporter ATP-binding protein UgpC [K10112; EC 7.5.2.-]
RGF97_24830: extracellular solute-binding protein [K15770]
RGF97_24835: sugar ABC transporter permease [K15771]
RGF97_24845: carbohydrate ABC transporter permease [K15772]
RGF97_20640: ABC transporter substrate-binding protein [K10232]
RGF97_20635: sugar ABC transporter permease [K10233]
RGF97_20630: carbohydrate ABC transporter permease [K10234]
RGF97_05875: sugar ABC transporter permease [K10201]
RGF97_05870: carbohydrate ABC transporter permease [K10202]
RGF97_21500: ABC transporter substrate-binding protein [K10240]
RGF97_32220: ABC transporter substrate-binding protein [K10240]
RGF97_32940: extracellular solute-binding protein [K10240]
RGF97_21495: sugar ABC transporter permease [K10241]
RGF97_32935: sugar ABC transporter permease [K10241]
RGF97_21490: carbohydrate ABC transporter permease [K10242]
RGF97_32210: carbohydrate ABC transporter permease [K10242]
RGF97_32930: carbohydrate ABC transporter permease [K10242]
RGF97_02175: extracellular solute-binding protein [K17329]
RGF97_20795: extracellular solute-binding protein [K17329]
RGF97_10080: sugar ABC transporter permease [K17330]
RGF97_10075: carbohydrate ABC transporter permease [K17331]
RGF97_20805: carbohydrate ABC transporter permease [K17331]
RGF97_02610: sugar ABC transporter substrate-binding protein [K17244]
RGF97_02605: sugar ABC transporter permease [K17245]
RGF97_02600: carbohydrate ABC transporter permease [K17246]
RGF97_11805: BMP family ABC transporter substrate-binding protein [K07335]
RGF97_11795: ABC transporter permease [K23535]
RGF97_11800: ABC transporter ATP-binding protein [K23537]
RGF97_01315: sugar ABC transporter substrate-binding protein [K10543]
RGF97_05860: substrate-binding domain-containing protein [K10543]
RGF97_01305: sugar ABC transporter permease [K10544]
RGF97_05850: sugar ABC transporter permease [K10544]
RGF97_01310: ATP-binding cassette domain-containing protein [K10545; EC 7.5.2.10]
RGF97_05855: ATP-binding cassette domain-containing protein [K10545; EC 7.5.2.10]
pstS (RGF97_14945): phosphate ABC transporter substrate-binding protein PstS [K02040]
RGF97_22250: phosphate ABC transporter substrate-binding protein [K02040]
pstC (RGF97_14950): phosphate ABC transporter permease subunit PstC [K02037]
RGF97_22245: ABC transporter permease subunit [K02037]
pstA (RGF97_14955): phosphate ABC transporter permease PstA [K02038]
pstB (RGF97_14960): phosphate ABC transporter ATP-binding protein PstB [K02036; EC 7.3.2.1]
RGF97_22235: ATP-binding cassette domain-containing protein [K02036; EC 7.3.2.1]
RGF97_01845: glutamate ABC transporter substrate-binding protein [K10005]
RGF97_07415: glutamate ABC transporter substrate-binding protein [K10005]
RGF97_01840: amino acid ABC transporter permease [K10006]
RGF97_07420: amino acid ABC transporter permease [K10006]
RGF97_01835: amino acid ABC transporter permease [K10007]
RGF97_07425: amino acid ABC transporter permease [K10007]
RGF97_01850: amino acid ABC transporter ATP-binding protein [K10008; EC 7.4.2.1]
RGF97_07410: amino acid ABC transporter ATP-binding protein [K10008; EC 7.4.2.1]
RGF97_13495: ABC transporter substrate-binding protein [K01999]
RGF97_26125: branched-chain amino acid ABC transporter substrate-binding protein [K01999]
RGF97_26115: branched-chain amino acid ABC transporter permease [K01998]
RGF97_26110: ABC transporter ATP-binding protein [K01995]
RGF97_27285: ATP-binding cassette domain-containing protein [K01996]
RGF97_28255: MetQ/NlpA family ABC transporter substrate-binding protein [K02073]
RGF97_28250: methionine ABC transporter permease [K02072]
RGF97_28245: ATP-binding cassette domain-containing protein [K02071]
RGF97_10665: ABC transporter substrate-binding protein [K15580]
RGF97_10690: ABC transporter substrate-binding protein [K15580]
RGF97_10660: ABC transporter permease [K15581]
RGF97_10685: ABC transporter permease [K15581]
RGF97_10655: ABC transporter permease [K15582]
RGF97_10680: ABC transporter permease [K15582]
RGF97_10650: ABC transporter ATP-binding protein [K15583]
RGF97_10675: ABC transporter ATP-binding protein [K15583]
RGF97_10670: dipeptide ABC transporter ATP-binding protein [K10823]
RGF97_18995: ABC transporter substrate-binding protein [K25287]
RGF97_21620: ABC transporter substrate-binding protein [K25287]
RGF97_27105: iron chelate uptake ABC transporter family permease subunit [K23186]
RGF97_27110: iron chelate uptake ABC transporter family permease subunit [K23187]
RGF97_27115: ABC transporter ATP-binding protein [K23188; EC 7.2.2.17, 7.2.2.-]
RGF97_30980: iron-siderophore ABC transporter substrate-binding protein [K23227]
RGF97_30975: ABC transporter ATP-binding protein [K10829; EC 7.2.2.16]
RGF97_23435: zinc ABC transporter substrate-binding protein [K09815]
RGF97_23425: metal ABC transporter permease [K09816]
RGF97_19730: energy-coupling factor ABC transporter permease [K02007]
cbiQ (RGF97_19735): cobalt ECF transporter T component CbiQ [K02008]
RGF97_19740: ABC transporter ATP-binding protein [K02006]
RGF97_22775: biotin transporter BioY [K03523]
RGF97_24105: energy-coupling factor transporter transmembrane component T [K16785]
RGF97_03610: ABC transporter permease [K09692]
RGF97_03605: ABC transporter ATP-binding protein [K09693; EC 7.5.2.4]
RGF97_17090: FtsX-like permease family protein [K09813]
RGF97_04720: ABC transporter ATP-binding protein [K09814; EC 7.6.2.-]
RGF97_17085: ABC transporter ATP-binding protein [K09814; EC 7.6.2.-]
RGF97_24725: ABC transporter permease [K18233]
RGF97_24730: ATP-binding cassette domain-containing protein [K18232]
ftsX (RGF97_20710): permease-like cell division protein FtsX [K09811]
ftsE (RGF97_20705): cell division ATP-binding protein FtsE [K09812]
RGF97_23585: ABC transporter ATP-binding protein [K18887]
RGF97_23580: ABC transporter ATP-binding protein [K18888]
RGF97_07265: ABC-F family ATP-binding cassette domain-containing protein [K18230]
RGF97_17005: ATP-binding cassette domain-containing protein [K18230]
